Organism: Cardamine hirsuta
Source: MapMan bin assignment (PLAZA 5.0)

Genes assigned to this bin (2):
- CARHR225980
- CARHR265730

MapMan bin: Photosynthesis > photophosphorylation > photosystem II > assembly > assembly factor (PAM68)
Identifier: 1.1.1.3.14
Parent bin: Photosynthesis > photophosphorylation > photosystem II > assembly
